Organism: Nocardioides soli. Proteins placed by automatic annotation (unreviewed entries).

Sub-pathway: IMP from hypoxanthine
Step 1 of 1: hypoxanthine phosphoribosyltransferase (EC 2.4.2.8). Genes: FHU40_002546 (A0A7W4VVW2)
  GMP + diphosphate = guanine + 5-phospho-alpha-D-ribose 1-diphosphate [RHEA:25424]
  IMP + diphosphate = hypoxanthine + 5-phospho-alpha-D-ribose 1-diphosphate [RHEA:17973]

Pathway: IMP biosynthesis via salvage pathway (purine metabolism) in Nocardioides soli.
